Menaquinone biosynthesis in Pseudomonas moorei

Class: Quinol/quinone metabolism. Proteins placed by automatic annotation (unreviewed entries).

Sub-pathway: menaquinol from 1,4-dihydroxy-2-naphthoate
Step 2 of 2: demethylmenaquinone methyltransferase (EC 2.1.1.163); 2-methoxy-6-polyprenyl-1,4-benzoquinol methylase (EC 2.1.1.201). Genes: ubiE (SAMN04490195_5878, A0A1H1J6U1)
  a 2-demethylmenaquinol + S-adenosyl-L-methionine = a menaquinol + S-adenosyl-L-homocysteine + H(+) [RHEA:42640]
  a 2-methoxy-6-(all-trans-polyprenyl)benzene-1,4-diol + S-adenosyl-L-methionine = a 5-methoxy-2-methyl-3-(all-trans-polyprenyl)benzene-1,4-diol + S-adenosyl-L-homocysteine + H(+) [RHEA:28286]
